A KEGG organism pathway
Organism: Erysipelothrix sp. HDW6C (Prokaryotes > Bacteria > other Bacillota > Erysipelothrix)
Derived from the reference map by orthology, which does not show that the pathway is active here.

Interactions and regulation (reference wiring, genes placed by orthology):
- ptsP activates G7062_00870 [ptsH] by phosphorylation.
- G7062_00870 [ptsH] activates G7062_01015 [crr]/G7062_04325 [crr]/G7062_08235 [crr], G7062_01010 [scrA], G7062_04295 [bglF]/G7062_08225 [bglF], the complex of celB group (celB, G7062_00705 [celB], G7062_00845 [celB], G7062_01045 [celB], G7062_01685 [celB], G7062_02550 [celB], G7062_03915 [celB], G7062_05685 [celB], G7062_06845 [celB], G7062_06855 [celB], G7062_08265 [celB], G7062_08330 [celB], G7062_08755 [celB], G7062_09495 [celB]) + G7062_01050 [celA] group (G7062_01050 [celA], G7062_01680 [celA], G7062_02160 [celA], G7062_05955 [celA], G7062_08340 [celA]) + G7062_01055 [celC] group (G7062_01055 [celC], G7062_01690 [celC], G7062_05940 [celC], G7062_08335 [celC]), the complex of G7062_10355 [manZ] + G7062_10360 [manY] + G7062_03615 [manXa]/G7062_00420 [manX], the complex of agaB/G7062_02795 [agaV] + G7062_02610 [agaE]/G7062_02805 [agaE] + G7062_02615 [agaW]/G7062_02800 [agaW] + G7062_02635 [agaF]/G7062_05850 [agaF], the complex of agaB + G7062_02635 [agaF]/G7062_05850 [agaF] + agaD + agaC, G7062_07925 [gatB], the complex of G7062_03590 [dgaB]/G7062_03625 [dgaB] + G7062_03600 [dgaD] + G7062_03595 [dgaC], the complex of G7062_00430 [gfrD]/G7062_05840 [gfrD] + G7062_00425 [gfrC] + G7062_00415 [gfrA]/G7062_10370 [gfrA] and G7062_01830 [ptsG] by phosphorylation.
- G7062_01015 [crr]/G7062_04325 [crr]/G7062_08235 [crr] is linked to D-Glucose 6-phosphate (relation type not given).
- The complex of G7062_10355 [manZ] + G7062_10360 [manY] + G7062_03615 [manXa]/G7062_00420 [manX] is linked to D-Mannose 6-phosphate (relation type not given).
- G7062_01830 [ptsG] is linked to D-Glucose 6-phosphate (relation type not given).
- G7062_01015 [crr]/G7062_04325 [crr]/G7062_08235 [crr] is linked to Maltose 6'-phosphate/D-Glucose 6-phosphate (relation type not given).
- The complex of G7062_00430 [gfrD]/G7062_05840 [gfrD] + G7062_00425 [gfrC] + G7062_00415 [gfrA]/G7062_10370 [gfrA] is linked to Fructoselysine 6-phosphate/Glucoselysine-6-phosphate (relation type not given).
- G7062_04295 [bglF]/G7062_08225 [bglF] is linked to Arbutin 6-phosphate/Salicin 6-phosphate (relation type not given).
- G7062_01010 [scrA] is linked to Sucrose 6-phosphate (relation type not given).
- G7062_01015 [crr]/G7062_04325 [crr]/G7062_08235 [crr] is linked to Arbutin 6-phosphate/Salicin 6-phosphate/6-Phospho-beta-D-glucosyl-(1,4)-D-glucose (relation type not given).
- The complex of agaB + G7062_02635 [agaF]/G7062_05850 [agaF] + agaD + agaC is linked to D-Galactosamine 6-phosphate (relation type not given).
- The complex of agaB/G7062_02795 [agaV] + G7062_02610 [agaE]/G7062_02805 [agaE] + G7062_02615 [agaW]/G7062_02800 [agaW] + G7062_02635 [agaF]/G7062_05850 [agaF] is linked to N-Acetyl-D-galactosamine 6-phosphate (relation type not given).
- G7062_01015 [crr]/G7062_04325 [crr]/G7062_08235 [crr] is linked to N-Acetylmuramic acid 6-phosphate (relation type not given).
- G7062_01015 [crr]/G7062_04325 [crr]/G7062_08235 [crr] is linked to alpha,alpha'-Trehalose 6-phosphate (relation type not given).
- The complex of G7062_03590 [dgaB]/G7062_03625 [dgaB] + G7062_03600 [dgaD] + G7062_03595 [dgaC] is linked to D-Glucosaminate-6-phosphate (relation type not given).
- G7062_07925 [gatB] is linked to Galactitol 1-phosphate (relation type not given).
- The complex of celB group + G7062_01050 [celA] group + G7062_01055 [celC] group is linked to N,N'-Diacetylchitobiose 6'-phosphate/6-Phospho-beta-D-glucosyl-(1,4)-D-glucose (relation type not given).
- G7062_00870 [ptsH] activates G7062_02735 [fruA] group (G7062_02735 [fruA], G7062_07160 [fruA], G7062_10090 [fruA], G7062_02730 [fruAb], G7062_10275 [fruAb], G7062_02755 [fruB], G7062_07165 [fruB], G7062_10100 [fruB], G7062_10280 [fruB]) by phosphorylation.
- D-Glucose is linked to G7062_01015 [crr]/G7062_04325 [crr]/G7062_08235 [crr] (relation type not given).
- D-Mannose is linked to the complex of G7062_10355 [manZ] + G7062_10360 [manY] + G7062_03615 [manXa]/G7062_00420 [manX] (relation type not given).
- Maltose/D-Glucose is linked to G7062_01015 [crr]/G7062_04325 [crr]/G7062_08235 [crr] (relation type not given).
- D-Glucose/D-Glucoside is linked to G7062_01830 [ptsG] (relation type not given).
- Fructoselysine/Glucoselysine is linked to the complex of G7062_00430 [gfrD]/G7062_05840 [gfrD] + G7062_00425 [gfrC] + G7062_00415 [gfrA]/G7062_10370 [gfrA] (relation type not given).
- Sucrose is linked to G7062_01010 [scrA] (relation type not given).
- Arbutin/Salicin is linked to G7062_04295 [bglF]/G7062_08225 [bglF] (relation type not given).
- Arbutin/Salicin/Cellobiose is linked to G7062_01015 [crr]/G7062_04325 [crr]/G7062_08235 [crr] (relation type not given).
- N-Acetyl-D-galactosamine is linked to the complex of agaB/G7062_02795 [agaV] + G7062_02610 [agaE]/G7062_02805 [agaE] + G7062_02615 [agaW]/G7062_02800 [agaW] + G7062_02635 [agaF]/G7062_05850 [agaF] (relation type not given).
- D-Galactosamine is linked to the complex of agaB + G7062_02635 [agaF]/G7062_05850 [agaF] + agaD + agaC (relation type not given).
- alpha,alpha-Trehalose is linked to G7062_01015 [crr]/G7062_04325 [crr]/G7062_08235 [crr] (relation type not given).
- N-Acetylmuramate is linked to G7062_01015 [crr]/G7062_04325 [crr]/G7062_08235 [crr] (relation type not given).
- Galactitol is linked to G7062_07925 [gatB] (relation type not given).
- 2-Amino-2-deoxy-D-gluconate is linked to the complex of G7062_03590 [dgaB]/G7062_03625 [dgaB] + G7062_03600 [dgaD] + G7062_03595 [dgaC] (relation type not given).
- Cellobiose/Chitobiose is linked to the complex of celB group + G7062_01050 [celA] group + G7062_01055 [celC] group (relation type not given).

Genes:
- agaD (G7062_00160): PTS N-acetylgalactosamine transporter subunit IID [K10986]
- agaC (G7062_00165): PTS N-acetylgalactosamine transporter subunit IIC [K10985]
- agaB (G7062_00170): PTS N-acetylgalactosamine transporter subunit IIB [K10984; EC 2.7.1.-]
- celB (G7062_00395): PTS cellobiose transporter subunit IIC [K02761]
- G7062_00415: hypothetical protein [K19506; EC 2.7.1.-]
- G7062_00420: PTS sugar transporter subunit IIB [K02794; EC 2.7.1.191]
- G7062_00425: PTS sugar transporter subunit IIC [K19508]
- G7062_00430: PTS system mannose/fructose/sorbose family transporter subunit IID [K19509]
- G7062_00705: PTS sugar transporter subunit IIC [K02761]
- G7062_00845: PTS sugar transporter subunit IIC [K02761]
- G7062_00870: phosphocarrier protein HPr [K02784]
- G7062_01010: PTS transporter subunit EIIC [K02810; EC 2.7.1.211]
- G7062_01015: PTS glucose transporter subunit IIA [K02777; EC 2.7.1.-]
- G7062_01045: PTS sugar transporter subunit IIC [K02761]
- G7062_01050: PTS sugar transporter subunit IIB [K02760; EC 2.7.1.196, 2.7.1.205]
- G7062_01055: PTS lactose/cellobiose transporter subunit IIA [K02759; EC 2.7.1.196, 2.7.1.205]
- G7062_01680: PTS sugar transporter subunit IIB [K02760; EC 2.7.1.196, 2.7.1.205]
- G7062_01685: PTS sugar transporter subunit IIC [K02761]
- G7062_01690: PTS lactose/cellobiose transporter subunit IIA [K02759; EC 2.7.1.196, 2.7.1.205]
- G7062_01830: PTS glucose transporter subunit IIBC [K20118; EC 2.7.1.199]
- G7062_02160: PTS sugar transporter subunit IIB [K02760; EC 2.7.1.196, 2.7.1.205]
- G7062_02550: PTS sugar transporter subunit IIC [K02761]
- G7062_02610: PTS system mannose/fructose/sorbose family transporter subunit IID [K02747]
- G7062_02615: PTS sugar transporter subunit IIC [K02746]
- agaB (G7062_02620): PTS N-acetylgalactosamine transporter subunit IIB [K02745; EC 2.7.1.-]
- G7062_02635: PTS sugar transporter subunit IIA [K02744; EC 2.7.1.-]
- G7062_02730: PTS fructose transporter subunit IIB [K02769; EC 2.7.1.202]
- G7062_02735: PTS fructose transporter subunit IIC [K02770; EC 2.7.1.202]
- G7062_02755: PTS transporter subunit EIIA [K02768; EC 2.7.1.202]
- G7062_02795: PTS sugar transporter subunit IIB [K02745; EC 2.7.1.-]
- G7062_02800: PTS mannose/fructose/sorbose/N-acetylgalactosamine transporter subunit IIC [K02746]
- G7062_02805: PTS system mannose/fructose/sorbose family transporter subunit IID [K02747]
- celB (G7062_03485): PTS cellobiose transporter subunit IIC [K02761]
- G7062_03590: PTS sugar transporter subunit IIB [K17465; EC 2.7.1.203]
- G7062_03595: PTS sugar transporter subunit IIC [K17466]
- G7062_03600: PTS system mannose/fructose/sorbose family transporter subunit IID [K17467]
- G7062_03615: PTS sugar transporter subunit IIA [K02793; EC 2.7.1.191]
- G7062_03625: PTS sugar transporter subunit IIB [K17465; EC 2.7.1.203]
- G7062_03915: PTS sugar transporter subunit IIC [K02761]
- G7062_04295: PTS transporter subunit EIIC [K02757; EC 2.7.1.-]
- G7062_04325: PTS glucose transporter subunit IIA [K02777; EC 2.7.1.-]
- G7062_05685: PTS sugar transporter subunit IIC [K02761]
- G7062_05840: PTS mannose/fructose/sorbose family IID subunit [K19509]
- G7062_05850: PTS sugar transporter subunit IIA [K02744; EC 2.7.1.-]
- G7062_05940: PTS lactose/cellobiose transporter subunit IIA [K02759; EC 2.7.1.196, 2.7.1.205]
- G7062_05955: PTS sugar transporter subunit IIB [K02760; EC 2.7.1.196, 2.7.1.205]
- ptsP (G7062_06425): phosphoenolpyruvate--protein phosphotransferase [K08483; EC 2.7.3.9]
- G7062_06845: PTS sugar transporter subunit IIC [K02761]
- G7062_06855: PTS sugar transporter subunit IIC [K02761]
- G7062_07160: PTS transporter subunit EIIC [K02770; EC 2.7.1.202]
- G7062_07165: PTS sugar transporter subunit IIA [K02768; EC 2.7.1.202]
- G7062_07925: hypothetical protein [K02774; EC 2.7.1.200]
- G7062_08225: PTS transporter subunit EIIC [K02757; EC 2.7.1.-]
- G7062_08235: PTS glucose transporter subunit IIA [K02777; EC 2.7.1.-]
- G7062_08265: PTS sugar transporter subunit IIC [K02761]
- G7062_08330: PTS sugar transporter subunit IIC [K02761]
- G7062_08335: PTS lactose/cellobiose transporter subunit IIA [K02759; EC 2.7.1.196, 2.7.1.205]
- G7062_08340: PTS sugar transporter subunit IIB [K02760; EC 2.7.1.196, 2.7.1.205]
- G7062_08755: PTS sugar transporter subunit IIC [K02761]
- G7062_09495: PTS sugar transporter subunit IIC [K02761]
- G7062_10090: PTS fructose transporter subunit IIC [K02770; EC 2.7.1.202]
- G7062_10100: PTS sugar transporter subunit IIA [K02768; EC 2.7.1.202]
- G7062_10275: PTS fructose transporter subunit IIB [K02769; EC 2.7.1.202]
- G7062_10280: PTS sugar transporter subunit IIA [K02768; EC 2.7.1.202]
- G7062_10355: PTS system mannose/fructose/sorbose family transporter subunit IID [K02796]
- G7062_10360: PTS sugar transporter subunit IIC [K02795]
- G7062_10370: PTS sugar transporter subunit IIA [K19506; EC 2.7.1.-]

Compounds on the reference map, across all species:
Pyruvate; D-Glucose; Ascorbate; Phosphoenolpyruvate; Sucrose; D-Glucose 6-phosphate; D-Fructose; D-Galactose; N-Acetyl-D-glucosamine; D-Mannose; Cellobiose; Maltose; Lactose; D-Mannose 6-phosphate; D-Glucosamine; D-Glucosamine 6-phosphate; D-Fructose 1,6-bisphosphate; N-Acetyl-D-glucosamine 6-phosphate; Mannitol; D-Mannitol 1-phosphate; alpha,alpha'-Trehalose 6-phosphate; Nitrogen; D-Sorbitol; alpha,alpha-Trehalose; D-Fructose 1-phosphate; Sorbitol 6-phosphate; D-Galactose 6-phosphate; N-Acetyl-D-galactosamine; Salicin; Sorbose; Chitobiose; Galactitol; D-Glucoside; D-Galactosamine; N-Acetylmuramate; Sorbose 1-phosphate; Maltose 6'-phosphate; 2-Amino-2-deoxy-D-gluconate; 6-Phospho-beta-D-glucosyl-(1,4)-D-glucose; Lactose 6'-phosphate; Arbutin; Arbutin 6-phosphate; Salicin 6-phosphate; Galactitol 1-phosphate; N-Acetyl-D-galactosamine 6-phosphate; D-Galactosamine 6-phosphate; 2-O-(alpha-D-Mannosyl)-D-glycerate; L-Ascorbate 6-phosphate; Fructoselysine; Fructoselysine 6-phosphate; Sucrose 6-phosphate; N-Acetylmuramic acid 6-phosphate; 2-O-(6-Phospho-alpha-mannosyl)-D-glycerate; D-Glucosaminate-6-phosphate; Glucoselysine; Glucoselysine-6-phosphate; N,N'-Diacetylchitobiose 6'-phosphate

Name of this pathway: Phosphotransferase system (PTS) - Erysipelothrix sp. HDW6C
KEGG pathway erd02060
Class: Environmental Information Processing > Membrane transport

The phosphoenolpyruvate (PEP)-dependent phosphotransferase system (PTS) is a major mechanism used by bacteria for uptake of carbohydrates, particularly hexoses, hexitols, and disaccharides, where the source of energy is from PEP. The PTS consists of two general components, enzyme I (EI) and histidine phosphocarrier protein (HPr), and of membrane-bound sugar specific permeases (enzymes II). Each enzyme II (EII) complex consists of one or two hydrophobic integral membrane domains (domains C and D) and two hydrophilic domains (domains A and B). EII complexes may exist as distinct proteins or as a single multidomain protein. The PTS catalyzes the uptake of carbohydrates and their conversion into their respective phosphoesters during transport. There are four successive phosphoryl transfers in the PTS. Initial autophosphorylation of EI, using PEP as a substrate, is followed by transfer of the phosphoryl group from EI to HPr. EIIA catalyzes the self-phosphoryl transfer from HPr after which the phosphoryl group is transferred to histidine or cysteine residues of EIIB. The sugar is transported through the membrane-bound EIIC and is phosphorylated by the appropriate sugar-specific EIIB.

Related pathways:
- Fructose and mannose metabolism
